MapMan bin: Secondary metabolism > phenolics > flavonoid biosynthesis > chalcones > chalcone synthase activity > chalcone synthase (CHS)
Species: Spirodela polyrhiza
Database: MapMan bin assignment (PLAZA 5.0)
Identifier: 9.2.2.2.1.1
Parent bin: Secondary metabolism > phenolics > flavonoid biosynthesis > chalcones > chalcone synthase activity

Genes assigned to this bin (1):
- Spipo4G0065100
